coumarins biosynthesis (engineered)

Organism: Zea mays CML69
Source: MaizeGDB_E2P2_CML69 E2P2 pathway table (computationally predicted pathway/genome database)

Reactions in order:
1. L-tyrosine => 4-coumarate + ammonium (EC 4.3.1.23, 4.3.1.25; RXN-9697)
   no enzyme is linked to this step in the database
2. 4-coumarate + dioxygen + FADH2 => trans-caffeate + H2O + FAD + H+ (EC 1.14.14; RXN-14988)
   no enzyme is linked to this step in the database
3. L-tyrosine + dioxygen + FADH2 => L-dopa + H2O + FAD + H+ (EC 1.14.14; RXN-14990)
   no enzyme is linked to this step in the database
4. L-dopa => trans-caffeate + ammonium (EC 4.3.1.23, 4.3.1.25; RXN-14987)
   no enzyme is linked to this step in the database
5. trans-caffeate + coenzyme A + ATP => (E)-caffeoyl-CoA + AMP + diphosphate (EC 6.2.1.12; RXN-1126)
   enzyme: 4-coumarate--CoA ligase, encoded by Zm00020ab002470, Zm00020ab004500, Zm00020ab041190, Zm00020ab041240, Zm00020ab180210, Zm00020ab190200, Zm00020ab236760, Zm00020ab302820, Zm00020ab387170, Zm00020ab394840, Zm00020ab409510
   follows step 2
6. S-adenosyl-L-methionine + (E)-caffeoyl-CoA => H+ + feruloyl-CoA + S-adenosyl-L-homocysteine (EC 2.1.1.104; CAFFEOYL-COA-O-METHYLTRANSFERASE-RXN)
   enzyme: caffeoyl-CoA O-methyltransferase, encoded by Zm00020ab202190, Zm00020ab202200, Zm00020ab267060, Zm00020ab275870, Zm00020ab380980, Zm00020ab422750
7. feruloyl-CoA + 2-oxoglutarate + dioxygen => 6'-hydroxyferuloyl-CoA + succinate + CO2 (EC 1.14.11; RXN-12349)
   no enzyme is linked to this step in the database
8. 6'-hydroxyferuloyl-CoA => scopoletin + coenzyme A (RXN-12350; spontaneous)
9. (E)-caffeoyl-CoA + 2-oxoglutarate + dioxygen => 2,4,6-trihydroxycinnamoyl-CoA + succinate + CO2 (EC 1.14.11; RXN-16762)
   no enzyme is linked to this step in the database
   follows step 5
10. 2,4,6-trihydroxycinnamoyl-CoA => esculetin + coenzyme A (RXN-16763)
   no enzyme is linked to this step in the database
11. 4-coumarate + coenzyme A + ATP => (E)-4-coumaroyl-CoA + AMP + diphosphate (EC 6.2.1.12; 4-COUMARATE--COA-LIGASE-RXN)
   enzyme: 4-coumarate--CoA ligase, encoded by Zm00020ab002470, Zm00020ab004500, Zm00020ab041190, Zm00020ab041240, Zm00020ab180210, Zm00020ab190200, Zm00020ab236760, Zm00020ab302820, Zm00020ab387170, Zm00020ab394840, Zm00020ab409510
   follows step 1
12. (E)-4-coumaroyl-CoA + 2-oxoglutarate + dioxygen => 2,4-dihydroxycinnamoyl-CoA + succinate + CO2 (EC 1.14.11; RXN-12963)
   no enzyme is linked to this step in the database
13. 2,4-dihydroxycinnamoyl-CoA => umbelliferone + coenzyme A (RXN-12965; spontaneous)

Genes (17): Zm00020ab002470, Zm00020ab004500, Zm00020ab041190, Zm00020ab041240, Zm00020ab180210, Zm00020ab190200, Zm00020ab236760, Zm00020ab302820, Zm00020ab387170, Zm00020ab394840, Zm00020ab409510, Zm00020ab202190, Zm00020ab202200, Zm00020ab267060, Zm00020ab275870, Zm00020ab380980, Zm00020ab422750

Identifier: PWY-7398
Pathway class: Coumarins Biosynthesis
Evidence in the reference record: experimental
References: PMID 23644174, 25927349

Summary (from the reference record of this pathway):
General Background Coumarins are a major group of plant natural products derived from the phenylpropanoid pathway. At least 1000 natural occurring coumarins, among them about 300 simple coumarins, have been found in many families of higher plants. Coumarins and their derivatives are used in many therapeutic applications including anti-bacterial agents, anti-inflammation, central nervous system stimulants, and anti-coagulants. Synthetic derivatives of 4-hydroxycoumarin such as warfarin, phenprocoumon, and acenocoumarol are among the most widely prescribed anticoagulant pharmaceuticals for the prevention and treatment of thrombosis and embolism. In addition, coumarins may have therapeutic roles in the treatment of cancers and AIDS [PMID 15579072, 17497014, 16570501, 18991629]. About This Pathway This pathway provides the de novo biosynthesis in Escherichia coli of the simple coumarins scopoletin, umbelliferone, and esculetin by connecting the coumarin formation reactions with the bacterial primary metabolism. In plants coumarins are derived from L-phenylalanine (see phenylpropanoid biosynthesis, initial reactions). In that pathway, 4-coumarate is formed from L-phenylalanine in two steps, catalyzed by EC 4.3.1.25, phenylalanine/tyrosine ammonia-lyase and EC 1.14.13.11, trans-cinnamate 4-monooxygenase, which is a cytochorme P-450 hydroxylase. Since the functional expression of plant P-450 enzymes is always difficult in bacterial systems due to their requirement for anchorage on endoplasmic reticulum and redox partners, this engineered pathway (described in [PMID 21320631]) starts with the enzyme EC 4.3.1.23, tyrosine ammonia-lyase, which converts L-tyrosine to 4-coumarate in a single step. The enzyme that was selected for this pathway is from the red yeast Rhodotorula glutinis, since it has a high activity with L-tyrosine [PMID 17204442]. The addition of the plant enzymes EC 6.2.1.12, 4-coumarate—CoA ligase and 4-coumaroyl 2'-hydroxylase enable the synthesis of umbelliferone [PMID 22168819]. The synthesis of scopoletin and esculetin involves a second challenge regarding the formation of the intermediate trans-caffeoyl-CoA. In plants, trans-caffeoyl-CoA is produced from 4-coumarate by two enzymes, one of which, EC 1.14.13.36, 5-O-(4-coumaroyl)-D-quinate 3′-monooxygenase, is another P-450 enzyme (see phenylpropanoid biosynthesis). To bypass that enzyme, this pathway utilizes the bacterial enzyme EC 1.14.14.9, 4-hydroxyphenylacetate 3-monooxygenase (encoded in Escherichia coli W by the hpaB gene) that can catalyze the hydroxylation of 4-coumarate to trans-caffeate [PMID 22475509], which is converted to trans-caffeoyl-CoA by the plant enzyme EC 6.2.1.12, 4-coumarate—CoA ligase. Once trans-caffeoyl-CoA is formed, esculetin can be produced by including the plant enzyme feruloyl-CoA 6'-hydroxylase [PMID 25927349], and scopoletin is produced by adding the plant enzyme EC 2.1.1.104, caffeoyl-CoA O-methyltransferase [PMID 18547395]. It should be notes that the final conversion in each case involves a trans-cis isomerization followed by a subsequent lactonization to close the side chain. The exact mechanism is unknown, and while no enzyme has been identified, the reaction is likely to proceed spontaneously.
